# Folate biosynthesis - Methanosarcina barkeri MS
KEGG pathway mby00790
Organism: Methanosarcina barkeri MS (Prokaryotes > Archaea > Methanobacteriota > Methanosarcina)
Genes are placed on KEGG's reference pathway by orthology. The organism may not use every step.
Class: Metabolism > Metabolism of cofactors and vitamins

[Molybdenum cofactor biosynthesis, GTP => molybdenum cofactor (module M00880, complete in this genome)]
1) GTP => (8S)-3',8-Cyclo-7,8-dihydroguanosine 5'-triphosphate. GTP + S-Adenosyl-L-methionine + Reduced acceptor <=> (8S)-3',8-Cyclo-7,8-dihydroguanosine 5'-triphosphate + 5'-Deoxyadenosine + L-Methionine + Acceptor (R09394, EC 4.1.99.22). Catalysed by GTP 3',8-cyclase: MSBRM_3429.
2) (8S)-3',8-Cyclo-7,8-dihydroguanosine 5'-triphosphate => Precursor Z. (8S)-3',8-Cyclo-7,8-dihydroguanosine 5'-triphosphate + H2O <=> Precursor Z + Diphosphate (R11372, EC 4.6.1.17). Catalysed by cyclic pyranopterin monophosphate synthase: MSBRM_0555.
3) Precursor Z => Molybdopterin. Precursor Z + 2 Thiocarboxy-[sulfur-carrier protein] <=> Molybdopterin + 2 Sulfur-carrier protein (R09395, EC 2.8.1.12). Catalysed by molybdopterin synthase catalytic subunit: MSBRM_2229.
4) Molybdopterin => Adenylated molybdopterin. ATP + Molybdopterin <=> Diphosphate + Adenylated molybdopterin (R09726, EC 2.7.7.75). Catalysed by molybdopterin adenylyltransferase: MSBRM_0195.
5) Adenylated molybdopterin => Molybdoenzyme molybdenum cofactor. Adenylated molybdopterin + Molybdate <=> Molybdoenzyme molybdenum cofactor + AMP + H2O (R09735, EC 2.10.1.1). Catalysed by molybdopterin molybdotransferase: MSBRM_3064, MSBRM_3139.

[Further reactions]
* 7,8-Dihydroneopterin 3'-triphosphate => 7,8-Dihydroneopterin. 7,8-Dihydroneopterin 3'-triphosphate + 3 H2O <=> 7,8-Dihydroneopterin + 3 Orthophosphate (R04620, EC 3.1.3.1). Catalysed by alkaline phosphatase: MSBRM_1308.
* 7,8-Dihydroneopterin => 6-(Hydroxymethyl)-7,8-dihydropterin. 7,8-Dihydroneopterin <=> Glycolaldehyde + 6-(Hydroxymethyl)-7,8-dihydropterin (R03504, EC 4.1.2.25). Catalysed by dihydroneopterin aldolase: MSBRM_0122.
* 6-(Hydroxymethyl)-7,8-dihydropterin => 6-Hydroxymethyl-7,8-dihydropterin diphosphate. ATP + 6-(Hydroxymethyl)-7,8-dihydropterin <=> AMP + 6-Hydroxymethyl-7,8-dihydropterin diphosphate (R03503, EC 2.7.6.3). Catalysed by 2-amino-4-hydroxy-6-hydroxymethyldihydropteridine diphosphokinase: MSBRM_0990.
* 6-(Hydroxymethyl)-7,8-dihydropterin => Dihydropteroate. 6-(Hydroxymethyl)-7,8-dihydropterin + 4-Aminobenzoate <=> Dihydropteroate + H2O (R03066, EC 2.5.1.15). Catalysed by dihydropteroate synthase: MSBRM_1275.
* 6-Hydroxymethyl-7,8-dihydropterin diphosphate => Dihydropteroate. 6-Hydroxymethyl-7,8-dihydropterin diphosphate + 4-Aminobenzoate <=> Diphosphate + Dihydropteroate (R03067, EC 2.5.1.15). Catalysed by dihydropteroate synthase: MSBRM_1275.
* 7,8-Dihydroneopterin 3'-triphosphate => 6-Carboxy-5,6,7,8-tetrahydropterin. 7,8-Dihydroneopterin 3'-triphosphate + H2O <=> 6-Carboxy-5,6,7,8-tetrahydropterin + Acetaldehyde + Triphosphate (R09959, EC 4.1.2.50). Catalysed by 6-pyruvoyltetrahydropterin/6-carboxytetrahydropterin synthase: MSBRM_2823.
* 6-Carboxy-5,6,7,8-tetrahydropterin => 7-Carboxy-7-carbaguanine. 6-Carboxy-5,6,7,8-tetrahydropterin <=> 7-Carboxy-7-carbaguanine + Ammonia (R10002, EC 4.3.99.3). Catalysed by 7-carboxy-7-deazaguanine synthase: MSBRM_2822.
* 7-Carboxy-7-carbaguanine => 7-Cyano-7-carbaguanine. 2 ATP + Ammonia + 7-Carboxy-7-carbaguanine <=> 2 AMP + 2 Diphosphate + 7-Cyano-7-carbaguanine (R09978, EC 6.3.4.20). Catalysed by 7-cyano-7-deazaguanine synthase: MSBRM_2820.
* 7,8-Dihydroneopterin 3'-triphosphate => 6-Pyruvoyltetrahydropterin. 7,8-Dihydroneopterin 3'-triphosphate <=> 6-Pyruvoyltetrahydropterin + Triphosphate (R04286, EC 4.2.3.12). Catalysed by 6-pyruvoyltetrahydropterin/6-carboxytetrahydropterin synthase: MSBRM_2823.
* GTP => 7,8-Dihydroneopterin 2',3'-cyclic phosphate. GTP + H2O <=> 7,8-Dihydroneopterin 2',3'-cyclic phosphate + Formate + Diphosphate (R10348, EC 3.5.4.39). Catalysed by GTP cyclohydrolase IV: MSBRM_3385.
* 4-(beta-D-Ribofuranosyl)aniline 5'-phosphate + 6-Hydroxymethyl-7,8-dihydropterin diphosphate => N-[(7,8-Dihydropterin-6-yl)methyl]-4-(beta-D-ribofuranosyl)aniline 5'-phosphate. 6-Hydroxymethyl-7,8-dihydropterin diphosphate + 4-(beta-D-Ribofuranosyl)aniline 5'-phosphate <=> N-[(7,8-Dihydropterin-6-yl)methyl]-4-(beta-D-ribofuranosyl)aniline 5'-phosphate + Diphosphate (R10339, EC 2.5.1.105). Catalysed by 7,8-dihydropterin-6-yl-methyl-4-(beta-D-ribofuranosyl)aminobenzene 5'-phosphate synthase: MSBRM_2378, MSBRM_3333.
* Molybdoenzyme molybdenum cofactor => Guanylyl molybdenum cofactor. Molybdoenzyme molybdenum cofactor + GTP <=> Guanylyl molybdenum cofactor + Diphosphate (R11581, EC 2.7.7.77). Catalysed by molybdenum cofactor guanylyltransferase: MSBRM_2228.
* 5,6,7,8-Tetrahydromethanopterin => Tetrahydrosarcinapterin. ATP + 5,6,7,8-Tetrahydromethanopterin + L-Glutamate <=> ADP + Orthophosphate + Tetrahydrosarcinapterin (R09594, EC 6.3.2.33). Catalysed by tetrahydromethanopterin:alpha-L-glutamate ligase: MSBRM_1601.
* 7,8-Dihydromethanopterin => 5,6,7,8-Tetrahydromethanopterin. 5,6,7,8-Tetrahydromethanopterin + Acceptor <=> 7,8-Dihydromethanopterin + Reduced acceptor (R10802, EC 1.5.99.15). Catalysed by dihydromethanopterin reductase (acceptor): MSBRM_2843.
* 5-Phospho-alpha-D-ribose 1-diphosphate + 4-Hydroxybenzoate => 4-(beta-D-Ribofuranosyl)phenol 5'-phosphate. 5-Phospho-alpha-D-ribose 1-diphosphate + 4-Hydroxybenzoate <=> 4-(beta-D-Ribofuranosyl)phenol 5'-phosphate + CO2 + Diphosphate (R11102, EC 2.4.2.54). Catalysed by beta-ribofuranosylaminobenzene 5'-phosphate synthase: MSBRM_0510, MSBRM_3298.

[Compounds on the reference map, across all species]
GTP; Tetrahydrofolate; 5-Phospho-alpha-D-ribose 1-diphosphate; 4-Hydroxybenzoate; Chorismate; Glycolaldehyde; Dihydrobiopterin; Tetrahydrobiopterin; Dihydrofolate; Folate; 4-Aminobenzoate; Sepiapterin; Dihydropteroate; 5,6,7,8-Tetrahydromethanopterin; 6-(Hydroxymethyl)-7,8-dihydropterin; 2,5-Diamino-6-(5-phospho-D-ribosylamino)pyrimidin-4(3H)-one; Pyrimidodiazepine; 7,8-Dihydrobiopterin; THF-polyglutamate; 6-Pyruvoyltetrahydropterin; 6-Lactoyl-5,6,7,8-tetrahydropterin; 6-Hydroxymethyl-7,8-dihydropterin diphosphate; 7,8-Dihydroneopterin; 7,8-Dihydroneopterin 3'-triphosphate; Formamidopyrimidine nucleoside triphosphate; 2,5-Diaminopyrimidine nucleoside triphosphate; Molybdopterin; Dihydroneopterin phosphate; Neopterin; 7,8-Dihydromethanopterin; 2,5-Diamino-6-(5'-triphosphoryl-3',4'-trihydroxy-2'-oxopentyl)-amino-4-oxopyrimidine; Biopterin; THF-L-glutamate; 4-Amino-4-deoxychorismate; 4a-Hydroxytetrahydrobiopterin; 7-Cyano-7-carbaguanine; 7-Aminomethyl-7-carbaguanine; Molybdoenzyme molybdenum cofactor; Precursor Z; Tetrahydrosarcinapterin; Adenylated molybdopterin; Guanylyl molybdenum cofactor; 6-Carboxy-5,6,7,8-tetrahydropterin; 7-Carboxy-7-carbaguanine; L-threo-Tetrahydrobiopterin; 4-(beta-D-Ribofuranosyl)aniline 5'-phosphate; N-[(7,8-Dihydropterin-6-yl)methyl]-4-(beta-D-ribofuranosyl)aniline 5'-phosphate; 7,8-Dihydroneopterin 2'-phosphate; 7,8-Dihydroneopterin 2',3'-cyclic phosphate; 5,6,7,8-Tetrahydromonapterin; 7,8-Dihydromonapterin; 7,8-Dihydroxanthopterin; 7,8-Dihydromonapterin 3'-triphosphate; 4-(beta-D-Ribofuranosyl)phenol 5'-phosphate; (8S)-3',8-Cyclo-7,8-dihydroguanosine 5'-triphosphate; Cytidylyl molybdenum cofactor; Thio-molybdenum cofactor; 6-(1'-Hydroxy-2'-oxopropyl)-tetrahydropterin

[Modules complete in this genome]
* Molybdenum cofactor biosynthesis, GTP => molybdenum cofactor (M00880)

[Related pathways]
* Purine metabolism; Benzoate degradation; Phenylalanine, tyrosine and tryptophan biosynthesis; One carbon pool by folate; Methane metabolism
